A KEGG organism pathway
Organism: Capnocytophaga leadbetteri (Prokaryotes > Bacteria > Bacteroidota > Capnocytophaga)
The steps and any description are KEGG's general ones. This genome's genes are matched to them by orthology.

Reaction sequence 1 (genes listed for only part of it):
1) L-Aspartate => 4-Phospho-L-aspartate. ATP + L-Aspartate <=> ADP + 4-Phospho-L-aspartate (R00480, EC 2.7.2.4). Catalysed by aspartate kinase: CGC53_08225; bifunctional aspartokinase / homoserine dehydrogenase 1: CGC53_03620.
2) 4-Phospho-L-aspartate => L-Aspartate 4-semialdehyde. L-Aspartate 4-semialdehyde + Orthophosphate + NADP+ <=> 4-Phospho-L-aspartate + NADPH + H+ (R02291, EC 1.2.1.11). Catalysed by aspartate-semialdehyde dehydrogenase: CGC53_01035.
3) L-Aspartate 4-semialdehyde => (2S,4S)-4-Hydroxy-2,3,4,5-tetrahydrodipicolinate. L-Aspartate 4-semialdehyde + Pyruvate <=> (2S,4S)-4-Hydroxy-2,3,4,5-tetrahydrodipicolinate + H2O (R10147, EC 4.3.3.7). Catalysed by 4-hydroxy-tetrahydrodipicolinate synthase: CGC53_00880.
4) (2S,4S)-4-Hydroxy-2,3,4,5-tetrahydrodipicolinate => 2,3,4,5-Tetrahydrodipicolinate. 2,3,4,5-Tetrahydrodipicolinate + NAD+ + H2O <=> (2S,4S)-4-Hydroxy-2,3,4,5-tetrahydrodipicolinate + NADH + H+ (R04198, EC 1.17.1.8). Catalysed by 4-hydroxy-tetrahydrodipicolinate reductase: dapB (CGC53_10215). Alternatively: 2,3,4,5-Tetrahydrodipicolinate + NADP+ + H2O <=> (2S,4S)-4-Hydroxy-2,3,4,5-tetrahydrodipicolinate + NADPH + H+ (R04199, EC 1.17.1.8). Catalysed by 4-hydroxy-tetrahydrodipicolinate reductase: dapB.
5) 2,3,4,5-Tetrahydrodipicolinate => N-Succinyl-2-L-amino-6-oxoheptanedioate. Succinyl-CoA + 2,3,4,5-Tetrahydrodipicolinate + H2O <=> CoA + N-Succinyl-2-L-amino-6-oxoheptanedioate (R04365, EC 2.3.1.117). Catalysed by 2,3,4,5-tetrahydropyridine-2,6-dicarboxylate N-succinyltransferase: CGC53_03670.
6) N-Succinyl-2-L-amino-6-oxoheptanedioate <=> N-Succinyl-LL-2,6-diaminoheptanedioate. N-Succinyl-LL-2,6-diaminoheptanedioate + 2-Oxoglutarate <=> N-Succinyl-2-L-amino-6-oxoheptanedioate + L-Glutamate (R04475, EC 2.6.1.17). Catalysed by acetylornithine/N-succinyldiaminopimelate aminotransferase: CGC53_03185.
7) N-Succinyl-LL-2,6-diaminoheptanedioate => LL-2,6-Diaminoheptanedioate. Reaction R02734. No gene is listed for this step.
8) LL-2,6-Diaminoheptanedioate <=> meso-2,6-Diaminoheptanedioate (R02735, EC 5.1.1.7). Catalysed by diaminopimelate epimerase: CGC53_02535.
9) meso-2,6-Diaminoheptanedioate => L-Lysine. meso-2,6-Diaminoheptanedioate <=> L-Lysine + CO2 (R00451, EC 4.1.1.20). Catalysed by diaminopimelate decarboxylase: lysA (CGC53_02310).

Further reactions:
* meso-2,6-Diaminoheptanedioate => UDP-N-acetylmuramoyl-L-alanyl-gamma-D-glutamyl-meso-2,6-diaminopimelate. ATP + UDP-N-acetylmuramoyl-L-alanyl-D-glutamate + meso-2,6-Diaminoheptanedioate <=> ADP + Orthophosphate + UDP-N-acetylmuramoyl-L-alanyl-gamma-D-glutamyl-meso-2,6-diaminopimelate (R02788, EC 6.3.2.13). Catalysed by UDP-N-acetylmuramoyl-L-alanyl-D-glutamate--2,6-diaminopimelate ligase: CGC53_09095.
* UDP-N-acetylmuramoyl-L-alanyl-gamma-D-glutamyl-meso-2,6-diaminopimelate => UDP-N-acetylmuramoyl-L-alanyl-D-glutamyl-6-carboxy-L-lysyl-D-alanyl-D-alanine. ATP + UDP-N-acetylmuramoyl-L-alanyl-gamma-D-glutamyl-meso-2,6-diaminopimelate + D-Alanyl-D-alanine <=> ADP + Orthophosphate + UDP-N-acetylmuramoyl-L-alanyl-D-glutamyl-6-carboxy-L-lysyl-D-alanyl-D-alanine (R04617, EC 6.3.2.10). Catalysed by UDP-N-acetylmuramoyl-tripeptide--D-alanyl-D-alanine ligase: CGC53_06290.
* L-Homoserine <=> L-Aspartate 4-semialdehyde. L-Homoserine + NAD+ <=> L-Aspartate 4-semialdehyde + NADH + H+ (R01773, EC 1.1.1.3). Catalysed by bifunctional aspartokinase / homoserine dehydrogenase 1: CGC53_03620.
* L-Homoserine <=> L-Aspartate 4-semialdehyde. L-Homoserine + NADP+ <=> L-Aspartate 4-semialdehyde + NADPH + H+ (R01775, EC 1.1.1.3). Catalysed by bifunctional aspartokinase / homoserine dehydrogenase 1: CGC53_03620.

The pathway described above: Lysine biosynthesis - Capnocytophaga leadbetteri
KEGG pathway clk00300
Class: Metabolism > Amino acid metabolism
